Organism: Arabidopsis thaliana
Source: MapMan bin assignment (Mercator4 X4, Ensembl Plants 39)

Synthesis (17):
- AT5G41250 (Exostosin family protein)
- ATCSLC08 (Glycosyl transferase family 2 protein)
- CSLC12 (Cellulose-synthase-like C12)
- CSLC6 (Cellulose-synthase-like C6)
- FT1 (fucosyltransferase 1)
- FUT10 (fucosyltransferase 10)
- FUT2 (fucosyltransferase 2)
- FUT3 (fucosyltransferase 3)
- FUT4 (fucosyltransferase 4)
- FUT5 (fucosyltransferase 5)
- FUT6 (fucosyltransferase 6)
- FUT8 (fucosyltransferase 8)
- FUT9 (fucosyltransferase 9)
- RHS8 (root hair specific 8)
- XT1 (xylosyltransferase 1)
- XXT3 (Galactosyl transferase GMA12/MNN10 family protein)
- XXT4 (Galactosyl transferase GMA12/MNN10 family protein)

Modification and degradation (3):
- AT3G45940 (Glycosyl hydrolases family 31 protein)
- TBL27 (TRICHOME BIREFRINGENCE-LIKE 27)
- XTH31 (xyloglucan endo-transglycosylase-related 8)

MapMan bin: Cell wall > hemicellulose > xyloglucan
Identifier: 21.2.1
Parent bin: Cell wall > hemicellulose
Child terms with annotated genes: Cell wall > hemicellulose > xyloglucan > synthesis (17); Cell wall > hemicellulose > xyloglucan > modification and degradation (3)
